# Ubiquinone and other terpenoid-quinone biosynthesis - Pseudodesulfovibrio nedwellii
KEGG pathway pnw00130
Organism: Pseudodesulfovibrio nedwellii (Prokaryotes > Bacteria > Thermodesulfobacteriota > Pseudodesulfovibrio)
The steps and any description are KEGG's general ones. This genome's genes are matched to them by orthology.
Class: Metabolism > Metabolism of cofactors and vitamins

Ubiquinone (UQ), also called coenzyme Q, and plastoquinone (PQ) are electron carriers in oxidative phosphorylation and photosynthesis, respectively. The quinoid nucleus of ubiquinone is derived from the shikimate pathway; 4-hydroxybenzoate is directly formed from chorismate in bacteria, while it can be formed from either chorismate or tyrosine in yeast. The following biosynthesis of terpenoid moiety involves reactions of prenylation, decarboxylation, and three hydroxylations alternating with three methylations. The order of these reactions are somewhat different between bacteria and yeast. Phylloquinone (vitamin K1), menaquinone (vitamin K2), and tocopherol (vitamin E) are fat-soluble vitamins. Phylloquinone is a compound present in all photosynthetic plants serving as a cofactor for photosystem I-mediated electron transport. Menaquinone is an obligatory component of the electron-transfer pathway in bacteria.

## Menaquinone biosynthesis, futalosine pathway (module M00930, complete in this genome)
(1) Chorismate => 3-[(1-Carboxyvinyl)oxy]benzoate. Chorismate <=> 3-[(1-Carboxyvinyl)oxy]benzoate + H2O (R10666, EC 4.2.1.151). Catalysed by chorismate dehydratase: mqnA (SYK_34280).
(2) 3-[(1-Carboxyvinyl)oxy]benzoate => 6-Amino-6-deoxyfutalosine. S-Adenosyl-L-methionine + 3-[(1-Carboxyvinyl)oxy]benzoate + H2O <=> 6-Amino-6-deoxyfutalosine + L-Methionine + HCO3- (R10667, EC 2.5.1.120). Catalysed by aminodeoxyfutalosine synthase: mqnE (SYK_34300).
(3) 6-Amino-6-deoxyfutalosine => Futalosine. 6-Amino-6-deoxyfutalosine + H2O <=> Futalosine + Ammonia (R10695, EC 3.5.4.40). Catalysed by aminodeoxyfutalosine deaminase: SYK_24580.
(4) Futalosine => Dehypoxanthine futalosine. Futalosine + H2O <=> Dehypoxanthine futalosine + Hypoxanthine (R08587, EC 3.2.2.26). Catalysed by futalosine hydrolase: mqnB (SYK_19070).
(5) Dehypoxanthine futalosine => Cyclic dehypoxanthine futalosine. Dehypoxanthine futalosine + S-Adenosyl-L-methionine <=> Cyclic dehypoxanthine futalosine + 5'-Deoxyadenosine + L-Methionine (R08588, EC 1.21.98.1). Catalysed by cyclic dehypoxanthinyl futalosine synthase: mqnC (SYK_34290).
(6) Cyclic dehypoxanthine futalosine => 1,4-Dihydroxy-6-naphthoate. Cyclic dehypoxanthine futalosine <=> 1,4-Dihydroxy-6-naphthoate + Glycerone (R08589, EC 4.1.99.29). Catalysed by 5,8-dihydroxy-2-naphthoate synthase: mqnD (SYK_34320).

## Further reactions
- 4-Hydroxybenzoate + all-trans-Polyprenyl diphosphate => 4-Hydroxy-3-polyprenylbenzoate. all-trans-Polyprenyl diphosphate + 4-Hydroxybenzoate <=> 4-Hydroxy-3-polyprenylbenzoate + Diphosphate (R05000, EC 2.5.1.39). Catalysed by 4-hydroxybenzoate polyprenyltransferase: SYK_25030.
- 2-Methoxy-6-all-trans-polyprenyl-1,4-benzoquinol => 5-Methoxy-2-methyl-3-(all-trans-polyprenyl)benzene-1,4-diol. S-Adenosyl-L-methionine + 2-Methoxy-6-all-trans-polyprenyl-1,4-benzoquinol <=> S-Adenosyl-L-homocysteine + 5-Methoxy-2-methyl-3-(all-trans-polyprenyl)benzene-1,4-diol (R09737, EC 2.1.1.201). Catalysed by demethylmenaquinone methyltransferase / 2-methoxy-6-polyprenyl-1,4-benzoquinol methylase: ubiE (SYK_19100).
- Demethylmenaquinol => Menaquinol. Demethylmenaquinol + S-Adenosyl-L-methionine <=> Menaquinol + S-Adenosyl-L-homocysteine (R09736, EC 2.1.1.163). Catalysed by demethylmenaquinone methyltransferase / 2-methoxy-6-polyprenyl-1,4-benzoquinol methylase: ubiE.
- 4-Hydroxy-3-polyprenylbenzoate => 2-Polyprenylphenol. 2-Polyprenylphenol + CO2 <=> 4-Hydroxy-3-polyprenylbenzoate (R04985, EC 4.1.1.98). Catalysed by 4-hydroxy-3-polyprenylbenzoate decarboxylase: SYK_10670; flavin prenyltransferase: ubiX_1 (SYK_10700), ubiX_2 (SYK_15380).
- 2-Polyprenyl-6-methoxy-1,4-benzoquinone + S-Adenosyl-L-methionine <=> 2-Polyprenyl-3-methyl-6-methoxy-1,4-benzoquinone + S-Adenosyl-L-homocysteine (R08774). Catalysed by demethylmenaquinone methyltransferase / 2-methoxy-6-polyprenyl-1,4-benzoquinol methylase: ubiE.

## Modules complete in this genome
- Menaquinone biosynthesis, futalosine pathway (M00930)
